Carbohydrate-active enzymes of one genome, by CAZy family (locus or protein name [GenBank protein]).
Glycoside Hydrolases (GH) in 43 proteins; GlycosylTransferases (GT) in 32 proteins; Carbohydrate Esterases (CE) in 2 proteins; Auxiliary Activitys (AA) in 1 proteins; Carbohydrate-Binding Modules (CBM) in 12 proteins

GH1 (6): DA080_11785 [AVV99819.1]; DA080_05835 [AVV98717.1]; DA080_02060 [AVV98045.1]; DA080_11790 [AVV99820.1]; DA080_13270 [AVW00089.1]; DA080_12810 [AVW00004.1]
GH2 (1): DA080_14615 [AVW00342.1]
GH13 (8): DA080_13575 [AVW00149.1]; DA080_01370 (TreC) [AVV97923.1]; DA080_01025 [AVV97859.1]; DA080_01070 [AVV97867.1]; DA080_01000 [AVV97854.1]; DA080_10005 [AVV99488.1]; DA080_01085 [AVV97869.1]; DA080_00400 [AVV97742.1]
GH25 (4): DA080_13095 [AVW00057.1]; DA080_11930 [AVV99843.1]; DA080_07425 [AVV99021.1]; DA080_04955 [AVV98572.1]
GH25+CBM50 (2): DA080_10320 [AVW00410.1]; DA080_08670 [AVV99257.1]
GH31 (1): DA080_14705 [AVW00358.1]
GH32 (1): DA080_01060 [AVV97865.1]
GH36 (1): DA080_14625 [AVW00344.1]
GH38 (1): DA080_13630 [AVW00159.1]
GH42 (1): DA080_14545 (fragment) [AVW00330.1]
GH65 (3): DA080_00415 [AVV97745.1]; DA080_01035 [AVV97861.1]; DA080_07270 [AVV98995.1]
GH73 (2): DA080_04870 [AVV98555.1]; DA080_11260 [AVV99716.1]
GH78 (2): DA080_14565 [AVW00334.1]; DA080_14555 [AVW00332.1]
GH126 (1): DA080_03175 [AVW00374.1]
GH170 (2): DA080_11740 [AVV99810.1]; DA080_01300 [AVV97909.1]
GHnc (3): DA080_01555 [AVV97957.1]; DA080_10350 [AVV99549.1]; DA080_08700 [AVV99262.1]
GT2 (12): DA080_05070 [AVV98592.1]; DA080_07675 [AVV99069.1]; DA080_00045 [AVW00361.1]; DA080_08650 [AVV99254.1]; DA080_07410 [AVV99018.1]; DA080_11515 [AVV99767.1]; DA080_05950 [AVV98739.1]; DA080_05065 [AVV98591.1]; DA080_03190 [AVV98253.1]; DA080_06385 [AVV98823.1]; DA080_08875 [AVV99295.1]; DA080_11810 [AVV99824.1]
GT4 (10): DA080_05300 [AVV98634.1]; DA080_08890 [AVV99298.1]; DA080_10720 [AVV99615.1]; DA080_12060 [AVV99864.1]; DA080_05490 [AVV98659.1]; DA080_01400 [AVV97929.1]; DA080_05305 [AVV98635.1]; DA080_08885 [AVV99297.1]; DA080_12055 [AVV99863.1]; DA080_11285 [AVV99721.1]
GT5 (1): DA080_00390 [AVV97740.1]
GT26 (1): DA080_02535 [AVV98133.1]
GT28 (1): DA080_09300 (MurG) [AVV99374.1]
GT35 (1): DA080_00395 [AVV97741.1]
GT51 (2): DA080_07370 [AVV99011.1]; DA080_05880 [AVV98726.1]
GT111 (1): DA080_05105 [AVV98599.1]
GT119 (2): DA080_09045 [AVV99328.1]; DA080_10115 [AVV99507.1]
GT125 (1): DA080_05090 [AVV98596.1]
CE4 (1): DA080_00035 [AVV97673.1]
CE9 (1): DA080_02525 (NagA) [AVV98131.1]
AA10 (1): DA080_07140 [AVV98970.1]
CBM34+GH13 (1): DA080_11695 [AVV99801.1]
CBM48+GH13 (1): DA080_00375 [AVV97737.1]
CBM50 (5): DA080_14325 [AVW00293.1]; DA080_12070 [AVV99866.1]; DA080_07910 [AVV99112.1]; DA080_01560 [AVV97958.1]; DA080_12065 [AVV99865.1]
CBM50+CBM50 (1): DA080_09145 [AVV99344.1]
CBM50+GHnc (2): DA080_12825 [AVW00007.1]; DA080_12830 [AVW00008.1]

This is Lactiplantibacillus plantarum AS-10.